Organism: Bordetella trematum. Proteins placed by automatic annotation (unreviewed entries).

Member: 6-carboxytetrahydropterin synthase (EC 4.1.2.50). Genes: SAMEA3906487_03556 (A0A157R249)
  7,8-dihydroneopterin 3'-triphosphate + H2O = 6-carboxy-5,6,7,8-tetrahydropterin + triphosphate + acetaldehyde + 2 H(+) [RHEA:27966]
Member: 7-carboxy-7-deazaguanine synthase (EC 4.3.99.3). Genes: queE (SAMEA3906487_03555, A0A157SRS0)
  6-carboxy-5,6,7,8-tetrahydropterin + H(+) = 7-carboxy-7-carbaguanine + NH4(+) [RHEA:27974]
Member: 7-cyano-7-deazaguanine synthase (EC 6.3.4.20). Genes: queC (SAMEA3906487_01558, A0A157RBK4)
  7-carboxy-7-carbaguanine + NH4(+) + 2 ATP = 7-cyano-7-carbaguanine + 2 AMP + 2 diphosphate + 2 H(+) [RHEA:27982]

Pathway: 7-cyano-7-deazaguanine biosynthesis (purine metabolism) in Bordetella trematum.
